Organism: Sphingobium wenxiniae. Proteins placed by automatic annotation (unreviewed entries).

Member: gamma-glutamyltransferase (EC 2.3.2.2); glutathione gamma-glutamate hydrolase (EC 3.4.19.13). Genes: ATN00_04080 (A0A0S3EW13)
  an N-terminal (5-L-glutamyl)-[peptide] + an alpha-amino acid = 5-L-glutamyl amino acid + an N-terminal L-alpha-aminoacyl-[peptide] [RHEA:23904]
  an S-substituted glutathione + H2O = an S-substituted L-cysteinylglycine + L-glutamate [RHEA:59468]
  glutathione + H2O = L-cysteinylglycine + L-glutamate [RHEA:28807]
Member: glutathione gamma-glutamate hydrolase (EC 3.4.19.13); gamma-glutamyltransferase (EC 2.3.2.2). Genes: IQ35_02591 (A0A562KB83)
  glutathione + H2O = L-cysteinylglycine + L-glutamate [RHEA:28807]
  an S-substituted glutathione + H2O = an S-substituted L-cysteinylglycine + L-glutamate [RHEA:59468]
  an N-terminal (5-L-glutamyl)-[peptide] + an alpha-amino acid = 5-L-glutamyl amino acid + an N-terminal L-alpha-aminoacyl-[peptide] [RHEA:23904]

Pathway: glutathione metabolism (sulfur metabolism) in Sphingobium wenxiniae.
